Sulfur metabolism in Irena cyanogastra

Class: Energy metabolism. Proteins placed by automatic annotation (unreviewed entries).

Member: sulfite oxidase (EC 1.8.3.1). Genes: Suox (IRECYA_R15179, A0A7K9R2T1)
  sulfite + O2 + H2O = sulfate + H2O2 [RHEA:24600]
